UMP biosynthesis via de novo pathway in Zymoseptoria tritici IPO323

Class: Pyrimidine metabolism. Proteins placed by automatic annotation (unreviewed entries).

Sub-pathway: (S)-dihydroorotate from bicarbonate
Step 2 of 3: aspartate carbamoyltransferase (EC 2.1.3.2); carbamoyl-phosphate synthase (glutamine-hydrolyzing) (EC 6.3.5.5); carbamoyl-phosphate synthase (ammonia) (EC 6.3.4.16); glutaminase (EC 3.5.1.2). Genes: MYCGRDRAFT_110798 (F9XJA8)
  carbamoyl phosphate + L-aspartate = N-carbamoyl-L-aspartate + phosphate + H(+) [RHEA:20013]
  hydrogencarbonate + L-glutamine + 2 ATP + H2O = carbamoyl phosphate + L-glutamate + 2 ADP + phosphate + 2 H(+) [RHEA:18633]
  hydrogencarbonate + NH4(+) + 2 ATP = carbamoyl phosphate + 2 ADP + phosphate + 2 H(+) [RHEA:18029]
  L-glutamine + H2O = L-glutamate + NH4(+) [RHEA:15889]

Sub-pathway: orotate from (S)-dihydroorotate (quinone route)
Step 1 of 1: dihydroorotate dehydrogenase (quinone) (EC 1.3.5.2). Genes: MYCGRDRAFT_72548 (F9XCC4)
  (S)-dihydroorotate + a quinone = orotate + a quinol [RHEA:30187]

Sub-pathway: UMP from orotate
Step 1 of 2: orotate phosphoribosyltransferase (EC 2.4.2.10). Genes: MYCGRDRAFT_72564 (F9XCD8)
  orotidine 5'-phosphate + diphosphate = orotate + 5-phospho-alpha-D-ribose 1-diphosphate [RHEA:10380]
Step 2 of 2: orotidine-5'-phosphate decarboxylase (EC 4.1.1.23). Genes: MYCGRDRAFT_68326 (F9X2C8)
  orotidine 5'-phosphate + H(+) = UMP + CO2 [RHEA:11596]

Not placed at a step:
Member: dihydroorotate oxidase (fumarate) (EC 1.3.98.1). Genes: MYCGRDRAFT_53893 (F9X1B7)
  (S)-dihydroorotate + fumarate = orotate + succinate [RHEA:30059]
Other members. Genes: MYCGRDRAFT_102184 (F9WZW7)
